Lipopolysaccharide biosynthesis in Hafnia alvei HUMV 5920
Subsystem of AGORA2 Hafnia alvei HUMV 5920, a genome-scale metabolic model of Hafnia alvei HUMV 5920, version 2.01. It holds 30 reactions and 20 genes.
Reactions are grouped by the subsystem they have in other AGORA2 strains.

reaction | equation | compartment | EC | gene rule | PMID
KDOPSr: 3-deoxy-D-manno-octulosonic-acid 8-phosphate synthease, reversible | D-Arabinose 5-phosphate + H2O + Phosphoenolpyruvate <=> 3-Deoxy-D-manno-octulosonate 8-phosphate + phosphate | cytoplasm | 2.5.1.55 | Hafnia_alvei_HUMV_5920__.RAST.CDS.3832 | -
KDOPP: 3-deoxy-manno-octulosonate-8-phosphatase | H2O + 3-Deoxy-D-manno-octulosonate 8-phosphate => 3-Deoxy-D-manno-2-octulosonate + phosphate | cytoplasm | 3.1.3.45 | Hafnia_alvei_HUMV_5920__.RAST.CDS.2017 | -
KDOCT2: 3-deoxy-manno-octulosonate cytidylyltransferase | CTP + 3-Deoxy-D-manno-2-octulosonate => CMP-3-deoxy-D-manno-octulosonate + Diphosphate | cytoplasm | 2.7.7.38 | Hafnia_alvei_HUMV_5920__.RAST.CDS.4119 | -
CDOSKT: 3-deoxy-D-manno-octulosonic acid transferase | CMP-3-deoxy-D-manno-octulosonate + KDO-lipid IV(A) <=> CMP + H+ + KDO(2)-lipid IV(A) | cytoplasm | 2.4.99.13 | - | -
EDTXS1: Endotoxin Synthesis (lauroyl transferase) | Dodecanoyl-ACP (n-C12:0ACP) + KDO(2)-lipid IV(A) => acyl carrier protein + KDO(2)-lipid IV(A) with laurate | cytoplasm | 2.3.1.- | Hafnia_alvei_HUMV_5920__.RAST.CDS.3787 or Hafnia_alvei_HUMV_5920__.RAST.CDS.2381 or Hafnia_alvei_HUMV_5920__.RAST.CDS.788 | -
EDTXS2: Endotoxin Synthesis (myristoyl transferase) | KDO(2)-lipid IV(A) with laurate + Myristoyl-ACP (n-C14:0ACP) => acyl carrier protein + KDO(2)-lipid (A) | cytoplasm | 2.3.1.- | - | -
HEPT1: heptosyltransferase I (LPS core synthesis) | ADP-L-glycero-D-manno-heptose + KDO(2)-lipid (A) => ADP + H+ + heptosyl-kdo2-lipidA | cytoplasm | 2.4.1.- | Hafnia_alvei_HUMV_5920__.RAST.CDS.1287 | -
HEPT2: heptosyltransferase II (LPS core synthesis) | ADP-L-glycero-D-manno-heptose + heptosyl-kdo2-lipidA => ADP + H+ + heptosyl-heptosyl-kdo2-lipidA | cytoplasm | 2.4.1.- | Hafnia_alvei_HUMV_5920__.RAST.CDS.1286 | -
HEPK1: LPS heptose kinase I (LPS core synthesis) | ATP + heptosyl-heptosyl-kdo2-lipidA => ADP + H+ + phospho-heptosyl-heptosyl-kdo2-lipidA | cytoplasm | 2.7.1.166 | Hafnia_alvei_HUMV_5920__.RAST.CDS.1292 | -
HEPT3: heptosyltransferase III (LPS core synthesis) | ADP-L-glycero-D-manno-heptose + phospho-heptosyl-heptosyl-kdo2-lipidA => ADP + H+ + heptosyl-phospho-heptosyl-heptosyl-kdo2-lipidA | cytoplasm | 2.4.1.- | Hafnia_alvei_HUMV_5920__.RAST.CDS.1294 | -
HEPK2: LPS heptose kinase II (LPS core synthesis) | ATP + heptosyl-phospho-heptosyl-heptosyl-kdo2-lipidA => ADP + H+ + phospho-heptosyl-phospho-heptosyl-heptosyl-kdo2-lipidA | cytoplasm | 2.7.1.167 | Hafnia_alvei_HUMV_5920__.RAST.CDS.1290 | -
MOAT3C: 3-deoxy-D-manno-octulosonic acid transferase III (LPS core biosynthesis) | CMP-3-deoxy-D-manno-octulosonate + phospho-heptosyl-phospho-heptosyl-heptosyl-kdo2-lipidA => CMP + H+ + kdo-phospho-heptosyl-phospho-heptosyl-heptosyl-kdo2-lipidA | cytoplasm | 2.4.99.12 | Hafnia_alvei_HUMV_5920__.RAST.CDS.1289 | -
RHAT1: rhamnosyltransferase I (LPS core biosynthesis) | dTDP-L-rhamnose + kdo-phospho-heptosyl-phospho-heptosyl-heptosyl-kdo2-lipidA => dTDP + H+ + inner core oligosaccharide lipid A (E coli) | cytoplasm | 2.4.1.- | - | -
GLCTR1: glucosyltransferase I (LPS core synthesis) | inner core oligosaccharide lipid A (E coli) + UDPglucose => glucosyl-inner core oligosaccharide lipid A + H+ + UDP | cytoplasm | 2.4.1.- | Hafnia_alvei_HUMV_5920__.RAST.CDS.1293 | -
GALT1: galactosyltransferase I (LPS core synthesis) | glucosyl-inner core oligosaccharide lipid A + UDPglucose => galactosyl-glucosyl-inner core oligosaccharide lipid A + H+ + UDP | cytoplasm | 2.4.1.- | - | -
GLCTR2: glucosyltransferase II (LPS core synthesis) | galactosyl-glucosyl-inner core oligosaccharide lipid A + UDPglucose => glucosyl-galactosyl-glucosyl-inner core oligosaccharide lipid A + H+ + UDP | cytoplasm | 2.4.1.- | - | -
GLCTR3: glucosyltransferase III (LPS core synthesis) | glucosyl-galactosyl-glucosyl-inner core oligosaccharide lipid A + UDPglucose => glucosyl-glucosyl-galactosyl-glucosyl-inner core oligosaccharide lipid A + H+ + UDP | cytoplasm | 2.4.1.- | - | -
HEPT4: heptosyltransferase IV (LPS core synthesis) | ADP-L-glycero-D-manno-heptose + glucosyl-glucosyl-galactosyl-glucosyl-inner core oligosaccharide lipid A => ADP + core oligosaccharide lipid A + H+ | cytoplasm | 2.4.1.56 | - | -
MOAT: 3-deoxy-D-manno-octulosonic acid transferase | CMP-3-deoxy-D-manno-octulosonate + 2,3,23-Tetrakis(beta-hydroxymyristoyl)-D-glucosaminyl-1,6-beta-D-glucosamine 1,4-bisphosphate => CMP + H+ + KDO-lipid IV(A) | cytoplasm | 2.4.99.12 | - | -
S7PIr: sedoheptulose 7-phosphate isomerase (reversible) | Sedoheptulose 7-phosphate <=> D-Glycero-D-manno-heptose 7-phosphate | cytoplasm | 5.3.1.- | - | -
GMHEPK: D-glycero-D-manno-heptose 7-phosphate kinase | ATP + D-Glycero-D-manno-heptose 7-phosphate => ADP + D-Glycero-D-manno-heptose 1,7-bisphosphate + H+ | cytoplasm | 2.7.1.167, 2.7.7.70 | - | -
GMHEPPA: D-glycero-D-manno-heptose 1,7-bisphosphate phosphatase | D-Glycero-D-manno-heptose 1,7-bisphosphate + H2O => D-Glycero-D-manno-heptose 1-phosphate + phosphate | cytoplasm | 3.1.3.82, 3.1.3.83 | Hafnia_alvei_HUMV_5920__.RAST.CDS.2073 | -
GMHEPAT: D-glycero-D-manno-hepose 1-phosphate adenyltransferase | ATP + D-Glycero-D-manno-heptose 1-phosphate + H+ => ADP-D-glycero-D-manno-heptose + Diphosphate | cytoplasm | 2.7.1.167, 2.7.7.70 | - | -
AGMHE: ADP-D-glycero-D-manno-heptose epimerase | ADP-D-glycero-D-manno-heptose => ADP-L-glycero-D-manno-heptose | cytoplasm | 5.1.3.20 | Hafnia_alvei_HUMV_5920__.RAST.CDS.1285 | -
TDPDRRr: dTDP-4-dehydrorhamnose reductase, reversible | dTDP-4-dehydro-6-deoxy-L-mannose(2-) + H+ + NADPH <=> dTDP-L-rhamnose + NADP+ | cytoplasm | 1.1.1.133 | - | -
UHGADA: UDP-3-O-acetylglucosamine deacetylase | H2O + UDP-3-O-(3-hydroxytetradecanoyl)-N-acetylglucosamine => Acetate + UDP-3-O-(3-hydroxytetradecanoyl)-D-glucosamine | cytoplasm | 3.5.1.108 | Hafnia_alvei_HUMV_5920__.RAST.CDS.2171 | -
U23GAAT: UDP-3-O-(3-hydroxymyristoyl)glucosamine acyltransferase | (R)-3-Hydroxytetradecanoyl-[acyl-carrier protein] + UDP-3-O-(3-hydroxytetradecanoyl)-D-glucosamine => acyl carrier protein + H+ + UDP-2,3-bis(3-hydroxytetradecanoyl)glucosamine | cytoplasm | 2.3.1.191 | Hafnia_alvei_HUMV_5920__.RAST.CDS.2284 | -
LPADSS: Lipid A disaccaride synthase | 2,3-Bis(3-hydroxytetradecanoyl)-beta-D-glucosaminyl 1-phosphate + UDP-2,3-bis(3-hydroxytetradecanoyl)glucosamine => H+ + Lipid A Disaccharide + UDP | cytoplasm | 2.4.1.182 | Hafnia_alvei_HUMV_5920__.RAST.CDS.2287 | -
TDSK: Tetraacyldisaccharide 4kinase | ATP + Lipid A Disaccharide => ADP + H+ + 2,3,23-Tetrakis(beta-hydroxymyristoyl)-D-glucosaminyl-1,6-beta-D-glucosamine 1,4-bisphosphate | cytoplasm | 2.7.1.130 | Hafnia_alvei_HUMV_5920__.RAST.CDS.4127 | -
USHD: UDP-sugar hydrolase | H2O + UDP-2,3-bis(3-hydroxytetradecanoyl)glucosamine => 2 H+ + 2,3-Bis(3-hydroxytetradecanoyl)-beta-D-glucosaminyl 1-phosphate + UMP | cytoplasm | 3.6.1.45 | Hafnia_alvei_HUMV_5920__.RAST.CDS.402 | -